Organism: Dickeya aquatica. Proteins placed by automatic annotation (unreviewed entries).

Sub-pathway: pyridoxal 5'-phosphate from pyridoxal
Step 1 of 1: pyridoxal kinase (EC 2.7.1.35). Genes: pdxY (DAQ1742_02717, A0A375ABU4)
  pyridoxal + ATP = pyridoxal 5'-phosphate + ADP + H(+) [RHEA:10224]

Sub-pathway: pyridoxal 5'-phosphate from pyridoxine 5'-phosphate
Step 1 of 1: pyridoxal 5'-phosphate synthase (EC 1.4.3.5). Genes: pdxH (DAQ1742_02719, A0A375ACE0)
  pyridoxine 5'-phosphate + O2 = pyridoxal 5'-phosphate + H2O2 [RHEA:15149]
  pyridoxamine 5'-phosphate + O2 + H2O = pyridoxal 5'-phosphate + H2O2 + NH4(+) [RHEA:15817]

Pathway: pyridoxal 5'-phosphate salvage (cofactor metabolism) in Dickeya aquatica.
